AGORA2 Brachyspira aalborgi PC2022III: genome-scale metabolic model of Brachyspira aalborgi PC2022III (version 2.01)
AGORA2 reconstructs the metabolism of human-associated microbes: drafts from KBase/ModelSEED refined with the DEMETER pipeline (Heinken et al. 2023, PMID 36658342).

The model has 1118 reactions, 1066 metabolites and 481 genes. Metabolites by compartment: cytosol 834, extracellular space 116, periplasm 116.

Subsystems (reactions, genes):
- Transport, periplasmatic: 241, 0
- Glycerophospholipid metabolism: 135, 14
- Exchange/demand reaction: 124, 107
- Fatty acid synthesis: 98, 8
- Nucleotide interconversion: 47, 21
- Lipopolysaccharide biosynthesis: 30, 13
- Glycolysis/gluconeogenesis: 29, 30
- Valine, leucine, and isoleucine metabolism: 24, 14
- Peptide metabolism: 18, 4
- Cell wall biosynthesis: 18, 15
- Pentose phosphate pathway: 16, 18
- Methionine and cysteine metabolism: 14, 10
- Arginine and proline metabolism: 13, 15
- Pyruvate metabolism: 13, 16
- Ubiquinone and other terpenoid-quinone biosynthesis: 13, 0
- Terpenoid backbone biosynthesis: 13, 7
- Fructose and mannose metabolism: 13, 16
- Aminosugar metabolism: 12, 16
- Folate metabolism: 12, 9
- Purine synthesis: 11, 9
- Glycine, serine, alanine, and threonine metabolism: 11, 12
- NAD metabolism: 11, 11
- Histidine metabolism: 10, 10
- Phenylalanine metabolism: 10, 12
- Purine catabolism: 9, 8
- Pentose and glucuronate interconversions: 9, 9
- Tryptophan metabolism: 9, 9
- Fatty acid oxidation: 9, 6
- Vitamin B2 metabolism: 9, 8
- Pyrimidine synthesis: 9, 14
- Inositol phosphate metabolism: 8, 5
- CoA synthesis: 8, 5
- Vitamin B6 metabolism: 7, 4
- Citric acid cycle: 7, 6
- Pyrimidine catabolism: 7, 6
- Vitamin B12 metabolism: 6, 1
- Urea cycle: 6, 6
- Alanine and aspartate metabolism: 6, 6
- Reactions with no subsystem: 6, 2
- Lysine metabolism: 5, 6
- Starch and sucrose metabolism: 5, 5
- Galactose metabolism: 5, 10
- Glutamate metabolism: 5, 8
- Glutathione metabolism: 4, 5
- Butanoate metabolism: 4, 5
- Nucleotide salvage pathway: 4, 4
- Unassigned: 4, 5
- Propanoate metabolism: 3, 4
- Cholesterol metabolism: 3, 2
- Plant polysaccharide degradation: 3, 2
- Tyrosine metabolism: 3, 4
- Nucleotide sugar metabolism: 2, 2
- Glyoxylate and dicarboxylate metabolism: 2, 3
- Others: 2, 3
- ROS detoxification: 2, 4
- Thiamine metabolism: 2, 2
- Beta-alanine metabolism: 1, 1
- Biotin metabolism: 1, 1
- Benzoate degradation: 1, 1
- Heme synthesis: 1, 1
- tRNA Charging: 1, 1
- Miscellaneous: 1, 0
- Biosynthesis of siderophore group nonribosomal peptides: 1, 1
- Selenoamino acid metabolism: 1, 1
- Sulfur metabolism: 1, 3